Organism: Sphingosinithalassobacter tenebrarum zrk23, genome GCF_011057975.1 (Alphaproteobacteria); 6 of 8 orthologous groups of one pathway present.

- CysN, Sulfate adenylyltransferase large subunit (COG2895; EC 2.7.7.4): G5C33_RS06685 (WP_165326502.1, 637 aa)
  sulfate + ATP + H(+) = adenosine 5'-phosphosulfate + diphosphate
- CysC, Adenylylsulfate kinase (COG0529; EC 2.7.1.25): G5C33_RS06685 (WP_165326502.1, 637 aa)
  adenosine 5'-phosphosulfate + ATP = 3'-phosphoadenylyl sulfate + ADP + H(+)
- CysH, Phosphoadenylyl sulfate (PAPS) reductase (COG0175; EC 1.8.4.8): G5C33_RS06690 (WP_165326503.1, 306 aa), G5C33_RS12165 (WP_165327458.1, 255 aa)
  [thioredoxin]-disulfide + sulfite + adenosine 3',5'-bisphosphate + 2 H(+) = [thioredoxin]-dithiol + 3'-phosphoadenylyl sulfate
- CysI, Sulfite reductase beta subunit (hemoprotein) (COG0155; EC 1.8.1.2): G5C33_RS12155 (WP_165327456.1, 543 aa)
  hydrogen sulfide + 3 NADP(+) + 3 H2O = sulfite + 3 NADPH + 4 H(+)
- CysE, Serine acetyltransferase (COG1045; EC 2.3.1.30): G5C33_RS06530 (WP_165326476.1, 231 aa)
  L-serine + acetyl-CoA = O-acetyl-L-serine + CoA
- CysK, Cysteine synthase (COG0031; EC 2.5.1.47): G5C33_RS08370 (WP_165326797.1, 329 aa), G5C33_RS13020 (WP_165327614.1, 306 aa)
  O-acetyl-L-serine + hydrogen sulfide = L-cysteine + acetate
Not found in this genome: MET3 (COG2046), CysJ (COG0369)

Pathway or system: Cysteine biosynthesis.
